One subsystem of Roseitalea-porphyridii (paromita98/RECONSTRUCTION-OF-GENOME-SCALE-METABOLIC-MODEL), a genome-scale metabolic model of Roseitalea porphyridii: 36 reactions and 9 genes.

- NAD + Ethanol <-> H+ + NADH + Acetaldehyde in the cytosol. Ethanol:NAD+ oxidoreductase (EC 1.1.1.1), encoded by NZ_CP036532_1_1157772_1158878.
- NAD + Glycerol <-> H+ + NADH + D-Glyceraldehyde in the cytosol. Glycerol:NAD+ oxidoreductase (EC 1.1.1.1), encoded by NZ_CP036532_1_1157772_1158878.
- NAD + Retinol <-> H+ + NADH + Retinal in the cytosol. Retinol:NAD+ oxidoreductase (EC 1.1.1.105), encoded by NZ_CP036532_1_1157772_1158878 or NZ_CP036532_1_3197642_3196818.
- H+ + NADH + Propanal <-> NAD + Optal in the cytosol. Propane-1,3-diol:NAD+ 1-oxidoreductase (EC 1.1.1.1), encoded by NZ_CP036532_1_1157772_1158878.
- NAD + 2-phenylethanol <-> H+ + NADH + alpha-Tolualdehyde in the cytosol. Phenylethylalcohol:NAD+ oxidoreductase (EC 1.1.1.1), encoded by NZ_CP036532_1_1157772_1158878.
- NAD + Tyrosol <-> H+ + NADH + 4-Hydroxyphenylacetaldehyde in the cytosol. 4-Hydroxyphenylethanol:NAD+ oxidoreductase (EC 1.1.1.1), encoded by NZ_CP036532_1_1157772_1158878.
- NAD + 5beta-Cholestane-3alpha,7alpha,26-triol <-> H+ + NADH + 3alpha,7alpha-Dihydroxy-5beta-cholestan-26-al in the cytosol. rxn03282 (EC 1.1.1.1), encoded by NZ_CP036532_1_1157772_1158878.
- NAD + 3,4-Dihydroxyphenylethyleneglycol <-> H+ + NADH + 3,4-Dihydroxymandelaldehyde in the cytosol. 3,4-Dihydroxyphenylethyleneglycol:NAD+ oxidoreductase (EC 1.1.1.1), encoded by NZ_CP036532_1_1157772_1158878.
- NAD + Isoamyl alcohol <-> H+ + NADH + 3-Methylbutanal in the cytosol. 3-Methylbutanol:NAD(P) oxidoreductase (EC 1.1.1.1), encoded by NZ_CP036532_1_1157772_1158878.
- NAD + 1-Naphthalenemethanol <-> H+ + NADH + 1-Naphthaldehyde in the cytosol. 1-hydroxymethylnaphthalene:NAD+ oxidoreductase (EC 1.1.1.1), encoded by NZ_CP036532_1_1157772_1158878.
- NAD + (2-Naphthyl)methanol <-> H+ + NADH + 2-Naphthaldehyde in the cytosol. (2-naphthyl)methanol:NAD+ oxidoreductase (EC 1.1.1.1), encoded by NZ_CP036532_1_1157772_1158878.
- H+ + NADH + Chloral hydrate -> H2O + NAD + Trichloroethanol in the cytosol. Trichloroethanol:NAD+ oxidoreductase (EC 1.1.1.1), encoded by NZ_CP036532_1_1157772_1158878.
- H+ + NADH + Aldophosphamide <-> NAD + Alcophosphamide in the cytosol. alcophosphamide:NAD+ oxidoreductase (EC 1.1.1.1), encoded by NZ_CP036532_1_1157772_1158878.
- NAD + 2-Phenyl-1,3-propanediol monocarbamate <-> H+ + NADH + 3-Carbamoyl-2-phenylpropionaldehyde in the cytosol. 2-phenyl-1,3-propanediol monocarbamate:NAD+ oxidoreductase (EC 1.1.1.1), encoded by NZ_CP036532_1_1157772_1158878.
- NAD + 4-Hydroxy-5-phenyltetrahydro-1,3-oxazin-2-one <-> H+ + NADH + 5-Phenyl-1,3-oxazinane-2,4-dione in the cytosol. 4-hydroxy-5-phenyltetrahydro-1,3-oxazin-2-one:NAD+ oxidoreductase (EC 1.1.1.1), encoded by NZ_CP036532_1_1157772_1158878.
- NAD + trans-3-Chloro-2-propene-1-ol <-> H+ + NADH + 3-Chloroallyl aldehyde in the cytosol. trans-3-Chloro-2-propene-1-ol:NAD+ oxidoreductase (EC 1.1.1.1), encoded by NZ_CP036532_1_1157772_1158878.
- NAD + cis-3-Chloro-2-propene-1-ol <-> H+ + NADH + cis-3-Chloroallyl aldehyde in the cytosol. cis-3-Chloro-2-propene-1-ol:NAD+ oxidoreductase (EC 1.1.1.1), encoded by NZ_CP036532_1_1157772_1158878.
- NADP + (2R)-2,3-dihydroxy-3-methylbutanoate <-> H+ + NADPH + (2S)-2-hydroxy-2-methyl-3-oxobutanoate in the cytosol. (R)-2,3-Dihydroxy-3-methylbutanoate:NADP+ oxidoreductase (isomerizing) (EC 1.1.1.86, 1.1.1.89), encoded by NZ_CP036532_1_2665002_2663986.
- TPP + (2S)-2-hydroxy-2-methyl-3-oxobutanoate <-> Pyruvate + 2-Hydroxyethyl-ThPP in the cytosol. (S)-2-Acetolactate pyruvate-lyase (carboxylating) (EC 2.2.1.6, 4.1.3.18), encoded by NZ_CP036532_1_2675862_2674126 or NZ_CP036532_1_3106745_3105153.
- H+ + 2 Pyruvate -> CO2 + ALCTT in the cytosol. pyruvate:pyruvate acetaldehydetransferase (decarboxylating) (EC 2.2.1.6, 4.1.3.18), encoded by NZ_CP036532_1_2675862_2674126 or NZ_CP036532_1_3106745_3105153.
- ALCTT + TPP <-> Pyruvate + 2-Hydroxyethyl-ThPP in the cytosol. 2-Acetolactate pyruvate-lyase (carboxylating) (EC 2.2.1.6, 4.1.3.18), encoded by NZ_CP036532_1_2675862_2674126 or NZ_CP036532_1_3106745_3105153.
- H+ + Pyruvate + TPP -> CO2 + 2-Hydroxyethyl-ThPP in the cytosol. pyruvate:thiamin diphosphate acetaldehydetransferase (decarboxylating) (EC 2.2.1.6, 4.1.3.18), encoded by (NZ_CP036532_1_2675862_2674126 or NZ_CP036532_1_3106745_3105153) and NZ_CP036532_1_907990_908997.
- 2-Hydroxyethyl-ThPP + 2-Oxobutyrate <-> TPP + 2-Aceto-2-hydroxybutanoate in the cytosol. (S)-2-Aceto-2-hydroxybutanoate pyruvate-lyase (carboxylating) (EC 2.2.1.6, 4.1.3.18), encoded by NZ_CP036532_1_2675862_2674126 or NZ_CP036532_1_3106745_3105153.
- 2-Aceto-2-hydroxybutanoate <-> (R)-3-Hydroxy-3-methyl-2-oxopentanoate in the cytosol. (S)-2-Aceto-2-hydroxybutanoate:NADP+ oxidoreductase (isomerizing) (EC 1.1.1.86, 1.1.1.89), encoded by NZ_CP036532_1_2665002_2663986.
- NADP + 2,3-Dihydroxy-3-methylvalerate <-> H+ + NADPH + (R)-3-Hydroxy-3-methyl-2-oxopentanoate in the cytosol. (R)-2,3-Dihydroxy-3-methylpentanoate:NADP+ oxidoreductase (isomerizing) (EC 1.1.1.86, 1.1.1.89), encoded by NZ_CP036532_1_2665002_2663986.
- H+ + NADPH + 2-Aceto-2-hydroxybutanoate <-> NADP + 2,3-Dihydroxy-3-methylvalerate in the cytosol. ketol-acid reductoisomerase (2-Acetolactate) (EC 1.1.1.86, 1.1.1.89), encoded by NZ_CP036532_1_2665002_2663986.
- 2,3-Dihydroxy-3-methylvalerate -> H2O + 3MOP in the cytosol. (R)-2,3-Dihydroxy-3-methylpentanoate hydro-lyase (EC 4.2.1.9), encoded by NZ_CP036532_1_2166692_2165052 or NZ_CP036532_1_573580_571772 or NZ_CP036532_1_775200_773545.
- H+ + 3MOP -> CO2 + 2-Methylbutanal in the cytosol. (3S)-3-Methyl-2-oxopentanoate carboxy-lyase (EC 4.1.1.72), no gene assigned.
- 2,3-Dihydroxy-3-methylvalerate -> H2O + (R)-2-Oxo-3-methylpentanoate in the cytosol. dihydroxy-acid dehydratase (2,3-dihydroxy-3-methylpentanoate) (EC 4.2.1.9), encoded by NZ_CP036532_1_2166692_2165052 or NZ_CP036532_1_573580_571772 or NZ_CP036532_1_775200_773545.
- H+ + Pyruvate + 2-Oxobutyrate -> CO2 + 2-Aceto-2-hydroxybutanoate in the cytosol. pyruvate:2-oxobutanoate acetaldehydetransferase (decarboxylating) (EC 2.2.1.6, 4.1.3.18), encoded by NZ_CP036532_1_2675862_2674126 or NZ_CP036532_1_3106745_3105153.
- H+ + 2 Pyruvate -> CO2 + (2S)-2-hydroxy-2-methyl-3-oxobutanoate in the cytosol. pyruvate:pyruvate acetaldehydetransferase (decarboxylating) (EC 2.2.1.6, 4.1.3.18), encoded by NZ_CP036532_1_2675862_2674126 or NZ_CP036532_1_3106745_3105153.
- (2S)-2-hydroxy-2-methyl-3-oxobutanoate <-> 2-Oxo-3-hydroxyisovalerate in the cytosol. (S)-2-Acetolactate methylmutase (EC 1.1.1.86, 1.1.1.89), encoded by NZ_CP036532_1_2665002_2663986.
- NADP + 2,3-Dihydroxy-isovalerate <-> H+ + NADPH + 2-Oxo-3-hydroxyisovalerate in the cytosol. (R)-2,3-Dihydroxy-3-methylbutanoate:NADP+ oxidoreductase (isomerizing) (EC 1.1.1.86, 1.1.1.89), encoded by NZ_CP036532_1_2665002_2663986.
- H+ + ALCTT + NADPH -> NADP + 2,3-Dihydroxy-isovalerate in the cytosol. 2,3-Dihydroxy-3-methylbutanoate:NADP+ oxidoreductase (isomerizing) (EC 1.1.1.86, 1.1.1.89), encoded by NZ_CP036532_1_2665002_2663986.
- 2,3-Dihydroxy-isovalerate -> H2O + 3-Methyl-2-oxobutanoate in the cytosol. 2,3-Dihydroxy-3-methylbutanoate hydro-lyase (EC 4.2.1.9), encoded by NZ_CP036532_1_2166692_2165052 or NZ_CP036532_1_573580_571772 or NZ_CP036532_1_775200_773545.
- (2R)-2,3-dihydroxy-3-methylbutanoate -> H2O + 3-Methyl-2-oxobutanoate in the cytosol. (R)-2,3-Dihydroxy-3-methylbutanoate hydro-lyase (EC 4.2.1.9), encoded by NZ_CP036532_1_2166692_2165052 or NZ_CP036532_1_573580_571772 or NZ_CP036532_1_775200_773545.

Subsystem: pyruvate fermentation to isobutanol (engineered)